tetrahydrofolate biosynthesis II

Organism: Chromochloris zofingiensis
Source: CzofingiensisCyc enzyme list, placed on PMN pathways by enzyme name (computationally predicted pathway/genome database)

Reactions in order:
1. GTP + H2O => H+ + formate + 7,8-dihydroneopterin 3'-triphosphate (EC 3.5.4.16; GTP-CYCLOHYDRO-I-RXN)
   enzyme: GTP cyclohydrolase I, encoded by Cz16g20190
2. 7,8-dihydroneopterin 3'-triphosphate + H2O => H+ + 7,8-dihydroneopterin 3'-phosphate + diphosphate (EC 3.6.1.67; H2NEOPTERINP3PYROPHOSPHOHYDRO-RXN)
   enzyme: dihydroneopterin triphosphate diphosphatase, encoded by Cz12g22080
3. 7,8-dihydroneopterin 3'-phosphate + H2O => D-erythro-7,8-dihydroneopterin + phosphate (EC 3.6.1; DIHYDRONEOPTERIN-MONO-P-DEPHOS-RXN)
   no enzyme is linked to this step in the database
4. D-erythro-7,8-dihydroneopterin => glycolaldehyde + 6-(hydroxymethyl)-7,8-dihydropterin (EC 4.1.2.25; H2NEOPTERINALDOL-RXN)
   enzyme: dihydroneopterin aldolase, encoded by Cz09g27210, Cz05g30110, Cz05g30120
5. 6-(hydroxymethyl)-7,8-dihydropterin + ATP => H+ + (7,8-dihydropterin-6-yl)methyl diphosphate + AMP (EC 2.7.6.3; H2PTERIDINEPYROPHOSPHOKIN-RXN)
   enzyme: 2-amino-4-hydroxy-6-hydroxymethyldihydropteridine diphosphokinase, encoded by Cz01g13280
6. chorismate + L-glutamine => 4-amino-4-deoxychorismate + L-glutamate (EC 2.6.1.85; PABASYN-RXN)
   enzyme: 4-amino-4-deoxychorismate synthase, encoded by Cz01g15250
7. 4-amino-4-deoxychorismate => H+ + 4-aminobenzoate + pyruvate (EC 4.1.3.38; ADCLY-RXN)
   enzyme: aminodeoxychorismate lyase, encoded by Cz08g31110, Cz09g18230, Cz06g06010
8. (7,8-dihydropterin-6-yl)methyl diphosphate + 4-aminobenzoate => 7,8-dihydropteroate + diphosphate (EC 2.5.1.15; H2PTEROATESYNTH-RXN)
   enzyme: dihydropteroate synthase, encoded by Cz01g13280, Cz10g25230
   follows step 5
9. L-glutamate + 7,8-dihydropteroate + ATP => H+ + 7,8-dihydrofolate monoglutamate + phosphate + ADP (EC 6.3.2.12; DIHYDROFOLATESYNTH-RXN)
   enzyme: dihydrofolate synthetase, encoded by Cz01g15130
10. a 7,8-dihydrofolate + NADPH + H+ => a tetrahydrofolate + NADP+ (EC 1.5.1.3; DIHYDROFOLATEREDUCT-RXN)
   enzyme: dihydrofolate reductase, encoded by Cz03g17210, Cz02g07010, Cz03g26010
11. a tetrahydrofolate + L-glutamate + ATP => a tetrahydrofolate + ADP + phosphate (EC 6.3.2.17; FOLYLPOLYGLUTAMATESYNTH-RXN)
   enzyme: folylpoly-alpha-glutamate synthetase, encoded by Cz08g08020
12. 5,6,7,8-tetrahydrofolate + L-glutamate + ATP => 2 H+ + THF-L-glutamate + ADP + phosphate (EC 6.3.2.17; RXN-6102)
   enzyme: Tetrahydrofolate synthase, encoded by Cz08g08020
   follows step 10
13. UDP-α-D-glucose + 4-aminobenzoate => p-aminobenzoate-β-D-glucopyranosyl ester + UDP (RXN-6142)
   no enzyme is linked to this step in the database
   follows step 7
14. a 5,10-methenyltetrahydrofolate + H2O <=> an N10-formyltetrahydrofolate + H+ (EC 3.5.4.9; METHENYLTHFCYCLOHYDRO-RXN)
   enzyme: methenyltetrahydrofolate cyclohydrolase, encoded by Cz01g42180, Cz13g11070
15. an N10-formyltetrahydrofolate + ADP + phosphate <=> a tetrahydrofolate + ATP + formate (EC 6.3.4.3; FORMATETHFLIG-RXN)
   enzyme: formate:tetrahydropteroylpolyglutamate ligase, encoded by Cz04g33040

Genes (19): Cz16g20190, Cz12g22080, Cz09g27210, Cz05g30110, Cz05g30120, Cz01g13280, Cz01g15250, Cz08g31110, Cz09g18230, Cz06g06010, Cz10g25230, Cz01g15130, Cz03g17210, Cz02g07010, Cz03g26010, Cz08g08020, Cz01g42180, Cz13g11070, Cz04g33040

Identifier: PWY-3742
Pathway class: Folate Biosynthesis
Evidence in the reference record: computational

Summary (from the reference record of this pathway):
General information: Tetrahydrofolate (vitamin B9) and its derivatives, commonly termed folates, are vital cofactors for enzymes mediating one-carbon-transfer reactions [PMID 9190084] [PMID 10785666]. Folates are involved in a wide range of key metabolic functions including the biosynthesis of methionine, purines, thymidylate and panthotenate. In plants folates are also involved in photorespiration, amino acid metabolism and chloroplastic protein biosynthesis [PMID 11960743] [PMID 12644692]. The fluxes through C1 pathways mediated by folates are especially high for methylated compounds such as the secondary metabolites lignin, alkaloids and betaines and for primary metabolites such as choline, pectine and chlorophyll [PMID 11337394]. Although the biosynthetic steps in microbial folate biosynthesis essentially mirror the plant variant several differences are noteworthy. In contrast to the bacteria pathway (superpathway of tetrahydrofolate biosynthesis and salvage) which predominantly takes place in the cytosol, the plant variant of tetrahydrofolate biosynthesis is split between three subcellular compartments [PMID 11960743]. Several plant enzymes involved in the tetrahydrofolate biosynthesis differ from their microbial counterparts with regard to functionality, regulation and composition [PMID 9190084] [PMID 14745019] [PMID 15500462]. Plants prefer the polyglutamylated forms of folates (compare folate polyglutamylation, folate polyglutamylation II) since the turnover rate of those compounds is markedly increased [PMID 9190084] and meets the high demands for folates as observed in plants [PMID 11960743]. In addition the conjugated forms of folate facilitate the retention of the vitamin within the cell and its subcellular compartments [PMID 1916088]. Bacteria, fungi, and plants synthesize folates de novo, but humans are unable to synthesize folate and need a dietary supply. Lack of folate is the most serious vitamin deficiency decease for humans and results in reduced DNA synthesis and cell division rate. Folates are, to a varying degree, all unstable, due to the oxidative cleavage into pteridine and pPABA glutamate moieties which is additionally promoted by light. The high demand for folate in fundamental metabolic processes and their chemical susceptibility to oxygen and light may be part of the difficulties to prevent folate deficiency even in highly developed countries and has aroused intensive research to genetically engineer the folate biosynthetic pathway. Special information: Folates are tripartite molecules and are made up of pterin, p-aminobenzoate (pABA) and glutamate moieties. In plants the pterin moiety is formed from GTP in the cytosol, which couples to pABA (synthesized in plastids) in mitochondria followed by subsequent glutamylation and reduction steps which may take place in cytosol, mitochondria and plastids [PMID 11960743] [PMID 11752472]. The one-carbon units are either attached to the N-5 of the pterin moiety, to the N-10 of the pAPA moiety or are brigded in between those two (e.g. 5,10-methenyl or methylene-THF). Increased efforts in research to unravel the plant folate biosynthesis have recently resulted in the cloning of the missing plant enzymes - aminodeoxychorismate synthase (ADCS) [PMID 14745019], aminodeoxychorismate lyase (ADC lyase) [PMID 15500462] and dihydroneopterin aldolase (DHN aldolase) [PMID 15107504] [PMID 15165863]completing the enzymatic steps in folate biosynthesis. In the pABA branch a reaction unique to plants has been identified, which reversibly converts pABA to its glucose ester by a cytosolic glucosyltransferase. It has been shown that most of the pAPA in plants exists as glucose ester. Although the physiological function of this reaction remains to be elucidated the glucose ester was proposed to be involved in storage and transportation processes of pAPA [PMID 12668665]. The complete set of folate enzymes is only present in mitochondria. However, the recent discovery that folylpolyglutamate synthases are present in cytosol, mitochondria and plastids with each of them encoded by a different gene in Arabidopsis thaliana [PMID 11752472] points to the fact that at least parts of the pathway can be carried out independently in those compartments. Interestingly, the enzyme hydrolyzing the polyglutamylated folates (γ-glutamyl hydrolase) has been found to be an extracellular enzyme in plants [PMID 8912628]. Consequently, the transport and exact conversion of folates and their derivatives within the different cell compartments and their regulation pattern remains to be clarified before successfully attempting the endeavor to genetically engineer this pathway.
